One subsystem of EMBL GEMs Prevotella falsenii DSM 22864 JCM 15124, a genome-scale metabolic model of Prevotella falsenii DSM 22864 JCM 15124: 15 reactions and 18 genes.
The model file names no subsystems; reactions are grouped by the subsystem or pathway that their identifiers have in BiGG, VMH, KEGG or MetaCyc, so a group may be only a fragment of its pathway.

- D-Glycerate 2-phosphate <-> H2O + Phosphoenolpyruvate in the cytosol. Enolase (EC 4.2.1.11), encoded by WP_024999555.1.
- ADP + H+ + Phosphoenolpyruvate -> ATP + Pyruvate in the cytosol. Pyruvate kinase (EC 2.7.1.40), encoded by WP_024998876.1.
- NAD+ + Dihydrolipolprotein -> H+ + NADH + Lipoylprotein in the cytosol. Glycine-cleavage complex (EC 1.8.1.4), encoded by WP_024997951.1 or (WP_024997948.1 and WP_024997949.1 and WP_024997950.1 and WP_024997951.1).
- ATP + D-Glucose -> ADP + D-Glucose 6-phosphate + H+ in the cytosol. Hexokinase (D-glucose:ATP) (EC 2.7.1.2), encoded by WP_024998917.1.
- D-Glucose 6-phosphate <-> D-Fructose 6-phosphate in the cytosol. Glucose-6-phosphate isomerase (EC 5.3.1.9), encoded by WP_024998974.1.
- ATP + D-Fructose 6-phosphate -> ADP + D-Fructose 1,6-bisphosphate + H+ in the cytosol. Phosphofructokinase (EC 2.7.1.11), encoded by WP_024998899.1.
- D-Fructose 1,6-bisphosphate <-> Dihydroxyacetone phosphate + Glyceraldehyde 3-phosphate in the cytosol. Fructose-bisphosphate aldolase (EC 4.1.2.13), encoded by WP_024998943.1.
- Dihydroxyacetone phosphate <-> Glyceraldehyde 3-phosphate in the cytosol. Triose-phosphate isomerase (EC 5.3.1.1), encoded by WP_024999067.1 or WP_024999455.1.
- Glyceraldehyde 3-phosphate + NAD+ + Phosphate <-> 3-Phospho-D-glyceroyl phosphate + H+ + NADH in the cytosol. Glyceraldehyde-3-phosphate dehydrogenase (EC 1.2.1.59), encoded by WP_024998143.1.
- 3-Phospho-D-glycerate + ATP <-> 3-Phospho-D-glyceroyl phosphate + ADP in the cytosol. Phosphoglycerate kinase (EC 2.7.2.3), encoded by WP_024999067.1.
- D-Fructose 1,6-bisphosphate + H2O -> D-Fructose 6-phosphate + Phosphate in the cytosol. Fructose-bisphosphatase (EC 3.1.3.11), encoded by WP_024999612.1.
- D-Glycerate 2-phosphate <-> 3-Phospho-D-glycerate in the cytosol. Phosphoglycerate mutase (EC 5.4.2.12), encoded by WP_024997838.1.
- Glycogen + Phosphate -> D-Glucose 1-phosphate in the cytosol. Glycogen phosphorylase, encoded by WP_024998127.1.
- ATP + D-Glucose 1-phosphate + H+ -> ADPglucose + Diphosphate in the cytosol. Glucose-1-phosphate adenylyltransferase (EC 2.7.7.27), no gene assigned.
- ADPglucose -> ADP + Glycogen + H+ in the cytosol. Glycogen synthase (ADPGlc) (EC 2.4.1.21), encoded by WP_024998984.1 or WP_024999306.1.

Subsystem: Glycolysis / Gluconeogenesis